Organism: Laribacter hongkongensis HLHK9. Proteins placed by automatic annotation (unreviewed entries).

Sub-pathway: 2-oxobutanoate from L-threonine
Step 1 of 1: threonine ammonia-lyase (EC 4.3.1.19). Genes: ilvA (LHK_00976, C1D5T7)
  L-threonine = 2-oxobutanoate + NH4(+) [RHEA:22108]

Sub-pathway: L-isoleucine from 2-oxobutanoate
Step 1 of 4: acetolactate synthase (EC 2.2.1.6). Genes: ilvI (LHK_00156, C1DA39), ilvH (LHK_00157, C1DA40)
  2 pyruvate + H(+) = (2S)-2-acetolactate + CO2 [RHEA:25249]
Step 3 of 4: dihydroxy-acid dehydratase (EC 4.2.1.9). Genes: ilvD (LHK_02244, C1DAB3)
  (2R)-2,3-dihydroxy-3-methylbutanoate = 3-methyl-2-oxobutanoate + H2O [RHEA:24809]
  (2R,3R)-2,3-dihydroxy-3-methylpentanoate = (S)-3-methyl-2-oxopentanoate + H2O [RHEA:27694]
Step 4 of 4: branched-chain-amino-acid transaminase (EC 2.6.1.42). Genes: ilvE (LHK_02145, C1D9M7)
  L-leucine + 2-oxoglutarate = 4-methyl-2-oxopentanoate + L-glutamate [RHEA:18321]
  L-valine + 2-oxoglutarate = 3-methyl-2-oxobutanoate + L-glutamate [RHEA:24813]
  L-isoleucine + 2-oxoglutarate = (S)-3-methyl-2-oxopentanoate + L-glutamate [RHEA:24801]

Pathway: L-isoleucine biosynthesis (amino-acid biosynthesis) in Laribacter hongkongensis HLHK9.
